PpGpp biosynthesis in Nocardioides cavernae

Class: Purine metabolism. Proteins placed by automatic annotation (unreviewed entries).

Sub-pathway: ppGpp from GTP
Step 1 of 2: GTP diphosphokinase (EC 2.7.6.5). Genes: F4692_003552 (A0A7Y9H5P4)
  GTP + ATP = guanosine 3'-diphosphate 5'-triphosphate + AMP [RHEA:22088]
